# 16 > 8 > 1 > 3 > 1

Organism: Solanum tuberosum
Source: MapMan bin assignment (Mercator4 v7, UniTato)

Genes assigned to this bin (1):
- Soltu.DM.03G037160

Identifier: 16.8.1.3.1
Parent bin: RNA homeostasis > RNA transport > RNA nuclear export > tRNA export
